Regulon: Achn359611 targets
Species: Actinidia chinensis
Database: PlantRegMap
Method: promoter scan with the factor's binding motif, no further support

Genes with the motif in their promoter (666):
Achn158891, Achn370301, Achn247451, Achn381561, Achn240361, Achn355401, Achn307001, Achn135481, Achn331841, Achn197821, Achn193771, Achn183551, Achn113961, Achn377121, Achn288501, Achn320121, Achn008561, Achn214021, Achn089391, Achn082251, Achn322301, Achn044761, Achn252141, Achn331451, Achn288031,
Achn331951, Achn371071, Achn213881, Achn348871, Achn079701, Achn056321, Achn012841, Achn291841, Achn072851, Achn365851, Achn260281, Achn022091, Achn181641, Achn108871, Achn146241, Achn098411, Achn091211, Achn143621, Achn179081, Achn293031, Achn388001, Achn047131, Achn362201, Achn202571, Achn226901,
Achn185851, Achn062091, Achn385251, Achn171611, Achn063621, Achn189901, Achn264151, Achn302801, Achn342981, Achn295361, Achn286051, Achn041361, Achn369671, Achn385141, Achn006421, Achn244971, Achn011691, Achn138651, Achn126851, Achn244321, Achn297941, Achn268051, Achn315051, Achn272991, Achn324321,
Achn127421, Achn322391, Achn313331, Achn059381, Achn256611, Achn375231, Achn141521, Achn238841, Achn152701, Achn161221, Achn155661, Achn233731, Achn083861, Achn164181, Achn248511, Achn077701, Achn286441, Achn266191, Achn010271, Achn339661, Achn379771, Achn263971, Achn334981, Achn130971, Achn323731,
Achn022711, Achn082681, Achn316971, Achn111111, Achn310951, Achn234561, Achn030971, Achn105371, Achn107551, Achn021581, Achn318951, Achn037351, Achn366401, Achn053611, Achn113331, Achn202691, Achn330041, Achn135311, Achn142201, Achn188081, Achn034841, Achn267021, Achn135491, Achn106331, Achn127231,
Achn050511, Achn296301, Achn344561, Achn359441, Achn048121, Achn247891, Achn022771, Achn223191, Achn333431, Achn098831, Achn095161, Achn319041, Achn054031, Achn002611, Achn149891, Achn242901, Achn014741, Achn352861, Achn133781, Achn322131, Achn011651, Achn354911, Achn131691, Achn291821, Achn072821,
Achn112031, Achn163371, Achn023681, Achn024051, Achn304461, Achn004081, Achn280371, Achn314611, Achn303871, Achn146311, Achn060081, Achn113611, Achn253031, Achn295071, Achn165941, Achn387681, Achn017551, Achn012601, Achn238671, Achn284891, Achn312031, Achn346271, Achn100171, Achn139191, Achn211131,
Achn251861, Achn051931, Achn350031, Achn235931, Achn061471, Achn081621, Achn147841, Achn287331, Achn058531, Achn384381, Achn351931, Achn012241, Achn129721, Achn262831, Achn157161, Achn113531, Achn171441, Achn050091, Achn251071, Achn164751, Achn287041, Achn149991, Achn365791, Achn320831, Achn296621,
Achn005541, Achn124391, Achn318511, Achn017041, Achn038421, Achn202851, Achn386111, Achn203041, Achn263131, Achn049821, Achn050191, Achn334591, Achn069931, Achn184131, Achn229061, Achn281331, Achn073331, Achn330931, Achn346761, Achn008491, Achn324571, Achn328041, Achn214791, Achn126551, Achn239021,
Achn145031, Achn152541, Achn074431, Achn186451, Achn093441, Achn279241, Achn142271, Achn054571, Achn082461, Achn300891, Achn304231, Achn361681, Achn098751, Achn334771, Achn096631, Achn299491, Achn367141, Achn363391, Achn164431, Achn021601, Achn302451, Achn264011, Achn279371, Achn384151, Achn372821,
Achn188021, Achn173311, Achn223041, Achn281101, Achn277451, Achn332941, Achn279501, Achn209011, Achn329441, Achn383301, Achn010031, Achn155551, Achn284461, Achn347261, Achn099731, Achn146081, Achn109461, Achn336561, Achn288741, Achn007411, Achn045971, Achn040521, Achn344711, Achn061431, Achn366501,
Achn087441, Achn291771, Achn384791, Achn379571, Achn246531, Achn383491, Achn019491, Achn234291, Achn076471, Achn017471, Achn370651, Achn086981, Achn157191, Achn371431, Achn322671, Achn034521, Achn167051, Achn348421, Achn098281, Achn354511, Achn299881, Achn383611, Achn154631, Achn249471, Achn126071,
Achn003371, Achn250851, Achn079781, Achn278481, Achn291411, Achn343091, Achn195481, Achn288231, Achn344721, Achn390811, Achn048601, Achn368001, Achn146671, Achn209911, Achn107981, Achn093381, Achn272981, Achn047041, Achn259251, Achn028781, Achn326101, Achn087331, Achn168761, Achn171781, Achn283201,
Achn338351, Achn071681, Achn164451, Achn092171, Achn182621, Achn093131, Achn059901, Achn272131, Achn228931, Achn155181, Achn373991, Achn180141, Achn161781, Achn211021, Achn348711, Achn205721, Achn330651, Achn368861, Achn139811, Achn332081, Achn124861, Achn201231, Achn333611, Achn379901, Achn104341,
Achn308951, Achn078721, Achn012471, Achn304961, Achn339081, Achn003771, Achn355451, Achn355821, Achn245081, Achn091311, Achn172241, Achn278491, Achn372501, Achn000401, Achn242051, Achn339261, Achn068121, Achn201151, Achn049561, Achn178121, Achn382421, Achn004881, Achn173481, Achn261681, Achn190931,
Achn115521, Achn221321, Achn015531, Achn360821, Achn033161, Achn317991, Achn123261, Achn307091, Achn156651, Achn013251, Achn028121, Achn023741, Achn185921, Achn138741, Achn320001, Achn321191, Achn067151, Achn027301, Achn366891, Achn070851, Achn217491, Achn337081, Achn144931, Achn390031, Achn316361,
Achn156411, Achn303161, Achn327221, Achn166761, Achn075711, Achn070561, Achn147561, Achn297951, Achn351601, Achn249591, Achn174621, Achn294311, Achn119761, Achn317181, Achn363231, Achn100311, Achn320731, Achn336601, Achn063011, Achn099581, Achn348741, Achn337121, Achn112881, Achn382161, Achn030281,
Achn000541, Achn300091, Achn021611, Achn091801, Achn146401, Achn066831, Achn022691, Achn009581, Achn182971, Achn045481, Achn350871, Achn250331, Achn301401, Achn021241, Achn173411, Achn006211, Achn137841, Achn200451, Achn261131, Achn255021, Achn234271, Achn109961, Achn073241, Achn139711, Achn064891,
Achn031981, Achn249461, Achn313391, Achn031361, Achn355051, Achn245231, Achn100601, Achn372571, Achn317111, Achn115791, Achn153871, Achn216411, Achn200561, Achn200771, Achn028801, Achn352601, Achn195981, Achn023871, Achn378861, Achn211721, Achn231581, Achn054361, Achn125891, Achn278771, Achn151721,
Achn362901, Achn273651, Achn132761, Achn329731, Achn003331, Achn096541, Achn273561, Achn016371, Achn161331, Achn008771, Achn166701, Achn079731, Achn252521, Achn037651, Achn272661, Achn336201, Achn110751, Achn283641, Achn134321, Achn388411, Achn208241, Achn016431, Achn169841, Achn227611, Achn155631,
Achn190991, Achn322991, Achn182561, Achn211701, Achn357841, Achn366191, Achn062241, Achn131731, Achn026311, Achn206901, Achn061171, Achn371441, Achn384021, Achn208381, Achn336641, Achn039711, Achn235281, Achn152071, Achn068541, Achn351861, Achn035771, Achn024571, Achn372521, Achn116231, Achn059391,
Achn155651, Achn100531, Achn162401, Achn237211, Achn078451, Achn005951, Achn364041, Achn373891, Achn068231, Achn289291, Achn373901, Achn170271, Achn231611, Achn336801, Achn011511, Achn314011, Achn253281, Achn327961, Achn245091, Achn293501, Achn224211, Achn257691, Achn360641, Achn320391, Achn069091,
Achn286871, Achn361811, Achn009631, Achn297241, Achn232681, Achn103581, Achn122301, Achn348161, Achn177011, Achn150131, Achn080141, Achn029941, Achn286121, Achn303041, Achn342321, Achn158461, Achn270781, Achn198791, Achn293081, Achn249251, Achn187921, Achn027311, Achn129131, Achn342231, Achn122841,
Achn280441, Achn330531, Achn186081, Achn013221, Achn060851, Achn173961, Achn018521, Achn272861, Achn030561, Achn148201, Achn231541, Achn092851, Achn192281, Achn140681, Achn342061, Achn006091, Achn119071, Achn281071, Achn153451, Achn387471, Achn028841, Achn037901, Achn015581, Achn360361, Achn061051,
Achn369131, Achn233291, Achn116171, Achn164731, Achn387691, Achn229601, Achn321811, Achn293671, Achn091671, Achn087851, Achn016251, Achn221501, Achn016521, Achn317371, Achn136861, Achn348251, Achn100511, Achn246361, Achn347711, Achn245731, Achn269271, Achn038991, Achn089541, Achn372461, Achn164291,
Achn216491, Achn072891, Achn038641, Achn373591, Achn062501, Achn146301, Achn051321, Achn157481, Achn074841, Achn097851, Achn343351, Achn014671, Achn346551, Achn390091, Achn367961, Achn172871, Achn159281, Achn095091, Achn332351, Achn098171, Achn387211, Achn121221, Achn145451, Achn344731, Achn275701,
Achn057651, Achn390021, Achn120111, Achn242701, Achn112101, Achn325871, Achn246721, Achn279431, Achn267591, Achn390891, Achn057051, Achn344221, Achn154641, Achn120301, Achn246391, Achn017791
